Pathway: Metabolism of xenobiotics by cytochrome P450 - Passer montanus (Eurasian tree sparrow)
KEGG pathway pmoa00980
Organism: Passer montanus (Eurasian tree sparrow) (Eukaryotes > Animals > Birds > Passeriformes)
Genes are placed on KEGG's reference pathway by orthology. The organism may not use every step.
Class: Metabolism > Xenobiotics biodegradation and metabolism

Reactions:
(1R,2S)-Naphthalene 1,2-oxide => (1R)-Hydroxy-(2R)-glutathionyl-1,2-dihydronaphthalene. (1R,2S)-Naphthalene 1,2-oxide + Glutathione <=> (1R)-Hydroxy-(2R)-glutathionyl-1,2-dihydronaphthalene (R07002, EC 2.5.1.18). Catalysed by glutathione S-transferase: MGST2 (120496050), MGST1 (120501698), 120502146, 120502250, 120502255, 120502263, 120502309, 120508545, 120508548, 120509332, 120510324, 120510331, 120510821, MGST3 (120512205); prostaglandin-H2 D-isomerase / glutathione transferase: HPGDS (120502745), synthase; glutathione S-transferase kappa 1: GSTK1 (120506369).
(1R,2S)-Naphthalene 1,2-oxide => 1,2-Dihydronaphthalene-1,2-diol. (1R,2S)-Naphthalene 1,2-oxide + H2O <=> 1,2-Dihydronaphthalene-1,2-diol (R07013, EC 3.3.2.9). Catalysed by microsomal epoxide hydrolase: EPHX1 (120505979), 120506812.
(1S,2R)-Naphthalene 1,2-oxide => (1R)-Glutathionyl-(2R)-hydroxy-1,2-dihydronaphthalene. (1S,2R)-Naphthalene 1,2-oxide + Glutathione <=> (1R)-Glutathionyl-(2R)-hydroxy-1,2-dihydronaphthalene (R07003, EC 2.5.1.18). Catalysed by glutathione S-transferase: MGST2, MGST1, 120502146, 120502250, 120502255, 120502263, 120502309, 120508545, 120508548, 120509332, 120510324, 120510331, 120510821, MGST3; prostaglandin-H2 D-isomerase / glutathione transferase: HPGDS, synthase; glutathione S-transferase kappa 1: GSTK1.
(1S,2R)-Naphthalene 1,2-oxide => (1S)-Hydroxy-(2S)-glutathionyl-1,2-dihydronaphthalene. (1S,2R)-Naphthalene 1,2-oxide + Glutathione <=> (1S)-Hydroxy-(2S)-glutathionyl-1,2-dihydronaphthalene (R07004, EC 2.5.1.18). Catalysed by glutathione S-transferase: MGST2, MGST1, 120502146, 120502250, 120502255, 120502263, 120502309, 120508545, 120508548, 120509332, 120510324, 120510331, 120510821, MGST3; prostaglandin-H2 D-isomerase / glutathione transferase: HPGDS, synthase; glutathione S-transferase kappa 1: GSTK1.
(1S,2R)-Naphthalene 1,2-oxide => 1,2-Dihydronaphthalene-1,2-diol. (1S,2R)-Naphthalene 1,2-oxide + H2O <=> 1,2-Dihydronaphthalene-1,2-diol (R07014, EC 3.3.2.9). Catalysed by microsomal epoxide hydrolase: EPHX1, 120506812.
1-Nitronaphthalene-7,8-oxide => 1-Nitro-7-hydroxy-8-glutathionyl-7,8-dihydronaphthalene. 1-Nitronaphthalene-7,8-oxide + Glutathione <=> 1-Nitro-7-hydroxy-8-glutathionyl-7,8-dihydronaphthalene (R07023, EC 2.5.1.18). Catalysed by glutathione S-transferase: MGST2, MGST1, 120502146, 120502250, 120502255, 120502263, 120502309, 120508545, 120508548, 120509332, 120510324, 120510331, 120510821, MGST3; prostaglandin-H2 D-isomerase / glutathione transferase: HPGDS, synthase; glutathione S-transferase kappa 1: GSTK1.
1-Nitronaphthalene-7,8-oxide => 1-Nitro-7-glutathionyl-8-hydroxy-7,8-dihydronaphthalene. 1-Nitronaphthalene-7,8-oxide + Glutathione <=> 1-Nitro-7-glutathionyl-8-hydroxy-7,8-dihydronaphthalene (R07024, EC 2.5.1.18). Catalysed by glutathione S-transferase: MGST2, MGST1, 120502146, 120502250, 120502255, 120502263, 120502309, 120508545, 120508548, 120509332, 120510324, 120510331, 120510821, MGST3; prostaglandin-H2 D-isomerase / glutathione transferase: HPGDS, synthase; glutathione S-transferase kappa 1: GSTK1.
1-Nitronaphthalene-5,6-oxide => 1-Nitro-5-hydroxy-6-glutathionyl-5,6-dihydronaphthalene. 1-Nitronaphthalene-5,6-oxide + Glutathione <=> 1-Nitro-5-hydroxy-6-glutathionyl-5,6-dihydronaphthalene (R07025, EC 2.5.1.18). Catalysed by glutathione S-transferase: MGST2, MGST1, 120502146, 120502250, 120502255, 120502263, 120502309, 120508545, 120508548, 120509332, 120510324, 120510331, 120510821, MGST3; prostaglandin-H2 D-isomerase / glutathione transferase: HPGDS, synthase; glutathione S-transferase kappa 1: GSTK1.
1-Nitronaphthalene-5,6-oxide => 1-Nitro-5-glutathionyl-6-hydroxy-5,6-dihydronaphthalene. 1-Nitronaphthalene-5,6-oxide + Glutathione <=> 1-Nitro-5-glutathionyl-6-hydroxy-5,6-dihydronaphthalene (R07026, EC 2.5.1.18). Catalysed by glutathione S-transferase: MGST2, MGST1, 120502146, 120502250, 120502255, 120502263, 120502309, 120508545, 120508548, 120509332, 120510324, 120510331, 120510821, MGST3; prostaglandin-H2 D-isomerase / glutathione transferase: HPGDS, synthase; glutathione S-transferase kappa 1: GSTK1.
1-Nitronaphthalene-5,6-oxide => 1-Nitro-5,6-dihydroxy-dihydronaphthalene. 1-Nitronaphthalene-5,6-oxide + H2O <=> 1-Nitro-5,6-dihydroxy-dihydronaphthalene (R07027, EC 3.3.2.9). Catalysed by microsomal epoxide hydrolase: EPHX1, 120506812.
Bromobenzene-3,4-oxide => 3,4-Dihydro-3-hydroxy-4-S-glutathionyl bromobenzene. Bromobenzene-3,4-oxide + Glutathione <=> 3,4-Dihydro-3-hydroxy-4-S-glutathionyl bromobenzene (R07069, EC 2.5.1.18). Catalysed by glutathione S-transferase: MGST2, MGST1, 120502146, 120502250, 120502255, 120502263, 120502309, 120508545, 120508548, 120509332, 120510324, 120510331, 120510821, MGST3; prostaglandin-H2 D-isomerase / glutathione transferase: HPGDS, synthase; glutathione S-transferase kappa 1: GSTK1.
Bromobenzene-3,4-oxide => Bromobenzene-3,4-dihydrodiol. Bromobenzene-3,4-oxide + H2O <=> Bromobenzene-3,4-dihydrodiol (R07071, EC 3.3.2.9). Catalysed by microsomal epoxide hydrolase: EPHX1, 120506812.
Bromobenzene-2,3-oxide => 2,3-Dihydro-2-S-glutathionyl-3-hydroxy bromobenzene. Bromobenzene-2,3-oxide + Glutathione <=> 2,3-Dihydro-2-S-glutathionyl-3-hydroxy bromobenzene (R07070, EC 2.5.1.18). Catalysed by glutathione S-transferase: MGST2, MGST1, 120502146, 120502250, 120502255, 120502263, 120502309, 120508545, 120508548, 120509332, 120510324, 120510331, 120510821, MGST3; prostaglandin-H2 D-isomerase / glutathione transferase: HPGDS, synthase; glutathione S-transferase kappa 1: GSTK1.
Bromobenzene-2,3-oxide => Bromobenzene-2,3-dihydrodiol. Bromobenzene-2,3-oxide + H2O <=> Bromobenzene-2,3-dihydrodiol (R07072, EC 3.3.2.9). Catalysed by microsomal epoxide hydrolase: EPHX1, 120506812.
Benzo[a]pyrene => Benzo[a]pyrene-4,5-oxide + Benzo[a]pyrene-9,10-oxide + Benzo[a]pyrene-7,8-oxide. Benzo[a]pyrene + NADPH + Oxygen + H+ <=> Benzo[a]pyrene-9,10-oxide + NADP+ + H2O (R07079, EC 1.14.14.1). Catalysed by cytochrome P450 family 1 subfamily B1: 120506903.
Benzo[a]pyrene-7,8-oxide => Benzo[a]pyrene-7,8-dihydrodiol. Benzo[a]pyrene-7,8-oxide + H2O <=> Benzo[a]pyrene-7,8-dihydrodiol (R07082, EC 3.3.2.9). Catalysed by microsomal epoxide hydrolase: EPHX1, 120506812.
Benzo[a]pyrene-7,8-dihydrodiol => 7,8-Dihydro-7-hydroxy-8-S-glutathionyl-benzo[a]pyrene. Benzo[a]pyrene-7,8-dihydrodiol + Glutathione <=> 7,8-Dihydro-7-hydroxy-8-S-glutathionyl-benzo[a]pyrene + H2O (R07084, EC 2.5.1.18). Catalysed by glutathione S-transferase: MGST2, MGST1, 120502146, 120502250, 120502255, 120502263, 120502309, 120508545, 120508548, 120509332, 120510324, 120510331, 120510821, MGST3; prostaglandin-H2 D-isomerase / glutathione transferase: HPGDS, synthase; glutathione S-transferase kappa 1: GSTK1.
Benzo[a]pyrene-7,8-dihydrodiol => Benzo[a]pyrene-7,8-dihydrodiol-9,10-oxide. Benzo[a]pyrene-7,8-dihydrodiol + NADPH + Oxygen + H+ <=> Benzo[a]pyrene-7,8-dihydrodiol-9,10-oxide + NADP+ + H2O (R07085, EC 1.14.14.1). Catalysed by cytochrome P450 family 1 subfamily B1: 120506903.
9-Hydroxybenzo[a]pyrene => 9-Hydroxybenzo[a]pyrene-4,5-oxide. 9-Hydroxybenzo[a]pyrene + NADPH + Oxygen + H+ <=> 9-Hydroxybenzo[a]pyrene-4,5-oxide + NADP+ + H2O (R07087, EC 1.14.14.1). Catalysed by cytochrome P450 family 1 subfamily B1: 120506903.
Benzo[a]pyrene-4,5-oxide => 4,5-Dihydro-4-hydroxy-5-S-glutathionyl-benzo[a]pyrene. Benzo[a]pyrene-4,5-oxide + Glutathione <=> 4,5-Dihydro-4-hydroxy-5-S-glutathionyl-benzo[a]pyrene (R07083, EC 2.5.1.18). Catalysed by glutathione S-transferase: MGST2, MGST1, 120502146, 120502250, 120502255, 120502263, 120502309, 120508545, 120508548, 120509332, 120510324, 120510331, 120510821, MGST3; prostaglandin-H2 D-isomerase / glutathione transferase: HPGDS, synthase; glutathione S-transferase kappa 1: GSTK1.
Benzo[a]pyrene => Benzo[a]pyrene-4,5-oxide + Benzo[a]pyrene-9,10-oxide + Benzo[a]pyrene-7,8-oxide. Benzo[a]pyrene + NADPH + Oxygen + H+ <=> Benzo[a]pyrene-7,8-oxide + NADP+ + H2O (R07080, EC 1.14.14.1). Catalysed by cytochrome P450 family 1 subfamily B1: 120506903.
Benzo[a]pyrene => Benzo[a]pyrene-4,5-oxide + Benzo[a]pyrene-9,10-oxide + Benzo[a]pyrene-7,8-oxide. Benzo[a]pyrene + NADPH + Oxygen + H+ <=> Benzo[a]pyrene-4,5-oxide + NADP+ + H2O (R07081, EC 1.14.14.1). Catalysed by cytochrome P450 family 1 subfamily B1: 120506903.
2,2-Dichloroacetaldehyde => S-(2,2-Dichloro-1-hydroxy)ethyl glutathione. 2,2-Dichloroacetaldehyde + Glutathione <=> S-(2,2-Dichloro-1-hydroxy)ethyl glutathione (R07091, EC 2.5.1.18). Catalysed by glutathione S-transferase: MGST2, MGST1, 120502146, 120502250, 120502255, 120502263, 120502309, 120508545, 120508548, 120509332, 120510324, 120510331, 120510821, MGST3; prostaglandin-H2 D-isomerase / glutathione transferase: HPGDS, synthase; glutathione S-transferase kappa 1: GSTK1.
1,1-Dichloroethylene epoxide => 2-(S-Glutathionyl)acetyl chloride. 1,1-Dichloroethylene epoxide + Glutathione <=> 2-(S-Glutathionyl)acetyl chloride + Hydrochloric acid (R07092, EC 2.5.1.18). Catalysed by glutathione S-transferase: MGST2, MGST1, 120502146, 120502250, 120502255, 120502263, 120502309, 120508545, 120508548, 120509332, 120510324, 120510331, 120510821, MGST3; prostaglandin-H2 D-isomerase / glutathione transferase: HPGDS, synthase; glutathione S-transferase kappa 1: GSTK1.
2-(S-Glutathionyl)acetyl chloride => 2-(S-Glutathionyl)acetyl glutathione. 2-(S-Glutathionyl)acetyl chloride + Glutathione <=> 2-(S-Glutathionyl)acetyl glutathione + Hydrochloric acid (R07094, EC 2.5.1.18). Catalysed by glutathione S-transferase: MGST2, MGST1, 120502146, 120502250, 120502255, 120502263, 120502309, 120508545, 120508548, 120509332, 120510324, 120510331, 120510821, MGST3; prostaglandin-H2 D-isomerase / glutathione transferase: HPGDS, synthase; glutathione S-transferase kappa 1: GSTK1.
Chloroacetyl chloride => S-(2-Chloroacetyl)glutathione. Chloroacetyl chloride + Glutathione <=> S-(2-Chloroacetyl)glutathione + Hydrochloric acid (R07093, EC 2.5.1.18). Catalysed by glutathione S-transferase: MGST2, MGST1, 120502146, 120502250, 120502255, 120502263, 120502309, 120508545, 120508548, 120509332, 120510324, 120510331, 120510821, MGST3; prostaglandin-H2 D-isomerase / glutathione transferase: HPGDS, synthase; glutathione S-transferase kappa 1: GSTK1.
Chloral hydrate => Trichloroacetate. Chloral hydrate + NAD+ <=> Trichloroacetate + NADH + H+ (R07104, EC 1.2.1.5). Catalysed by aldehyde dehydrogenase (NAD(P)+): 120503654, 120503656.
Chloral hydrate => Trichloroethanol. Chloral hydrate + NADH + H+ <=> Trichloroethanol + NAD+ + H2O (R07105, EC 1.1.1.1). Catalysed by S-(hydroxymethyl)glutathione dehydrogenase / alcohol dehydrogenase: 120502848; alcohol dehydrogenase 1/7: 120498152, 120500906, 120502285, ADH1C (120502734).
Trichloroethanol <=> Trichloroethanol glucuronide. Trichloroethanol + UDP-glucuronate <=> Trichloroethanol glucuronide + UDP (R07106, EC 2.4.1.17). Catalysed by glucuronosyltransferase: 120498384, 120498385, 120499643, 120499646, 120499648, 120502680, 120505947.
Trichloroethene => S-(1,2-Dichlorovinyl)glutathione. Trichloroethene + Glutathione <=> S-(1,2-Dichlorovinyl)glutathione + Hydrochloric acid (R07100, EC 2.5.1.18). Catalysed by glutathione S-transferase: MGST2, MGST1, 120502146, 120502250, 120502255, 120502263, 120502309, 120508545, 120508548, 120509332, 120510324, 120510331, 120510821, MGST3; prostaglandin-H2 D-isomerase / glutathione transferase: HPGDS, synthase; glutathione S-transferase kappa 1: GSTK1.
2-Bromoacetaldehyde => S-(Formylmethyl)glutathione. 2-Bromoacetaldehyde + Glutathione <=> S-(Formylmethyl)glutathione + Hydrobromic acid (R07116, EC 2.5.1.18). Catalysed by glutathione S-transferase: MGST2, MGST1, 120502146, 120502250, 120502255, 120502263, 120502309, 120508545, 120508548, 120509332, 120510324, 120510331, 120510821, MGST3; prostaglandin-H2 D-isomerase / glutathione transferase: HPGDS, synthase; glutathione S-transferase kappa 1: GSTK1.
1,2-Dibromoethane => Glutathione episulfonium ion. 1,2-Dibromoethane + Glutathione + H+ <=> Glutathione episulfonium ion + 2 Hydrobromic acid (R07113, EC 2.5.1.18). Catalysed by glutathione S-transferase: MGST2, MGST1, 120502146, 120502250, 120502255, 120502263, 120502309, 120508545, 120508548, 120509332, 120510324, 120510331, 120510821, MGST3; prostaglandin-H2 D-isomerase / glutathione transferase: HPGDS, synthase; glutathione S-transferase kappa 1: GSTK1.
Aflatoxin B1-exo-8,9-epoxide => Aflatoxin B1exo-8,9-epoxide-GSH. Aflatoxin B1-exo-8,9-epoxide + Glutathione <=> Aflatoxin B1exo-8,9-epoxide-GSH (R09409, EC 2.5.1.18). Catalysed by glutathione S-transferase: MGST2, MGST1, 120502146, 120502250, 120502255, 120502263, 120502309, 120508545, 120508548, 120509332, 120510324, 120510331, 120510821, MGST3; prostaglandin-H2 D-isomerase / glutathione transferase: HPGDS, synthase; glutathione S-transferase kappa 1: GSTK1.
Aflatoxin B1-exo-8,9-epoxide => Aflatoxin B1 diol. Aflatoxin B1-exo-8,9-epoxide + H2O <=> Aflatoxin B1 diol (R09410, EC 3.3.2.9). Catalysed by microsomal epoxide hydrolase: EPHX1, 120506812.
Aflatoxin B1 dialdehyde <=> 1,2,3,4-Tetrahydro-alpha,7-dihydroxy-beta-(hydroxymethyl)-9-methoxy-3,4-dioxocyclopenta[c][1]benzopyran-6-propanal (R09412). Catalysed by aflatoxin B1 aldehyde reductase: AKR7A2 (120499401).
1,2,3,4-Tetrahydro-alpha,7-dihydroxy-beta-(hydroxymethyl)-9-methoxy-3,4-dioxocyclopenta[c][1]benzopyran-6-propanal <=> 6-[2,3-Dihydroxy-1-(hydroxymethyl)propyl]-1,2-dihydro-7-hydroxy-9-methoxy-cyclopenta[c][1]benzopyran-3,4-dione (R09414). Catalysed by aflatoxin B1 aldehyde reductase: AKR7A2.
Aflatoxin B1 dialdehyde <=> alpha-(1,2-Dihydroxyethyl)-1,2,3,4-tetrahydro-7-hydroxy-9-methoxy-3,4-dioxocyclopenta[c][1]benzopyran-6-acetaldehyde (R09413). Catalysed by aflatoxin B1 aldehyde reductase: AKR7A2.
alpha-(1,2-Dihydroxyethyl)-1,2,3,4-tetrahydro-7-hydroxy-9-methoxy-3,4-dioxocyclopenta[c][1]benzopyran-6-acetaldehyde <=> 6-[2,3-Dihydroxy-1-(hydroxymethyl)propyl]-1,2-dihydro-7-hydroxy-9-methoxy-cyclopenta[c][1]benzopyran-3,4-dione (R09415). Catalysed by aflatoxin B1 aldehyde reductase: AKR7A2.
7,12-Dimethylbenz[a]anthracene => 1a,11b-Dihydro-4,9-dimethylbenz[a]anthra[3,4-b]oxirene. 7,12-Dimethylbenz[a]anthracene + Oxygen + NADPH + H+ <=> 1a,11b-Dihydro-4,9-dimethylbenz[a]anthra[3,4-b]oxirene + H2O + NADP+ (R09416, EC 1.14.14.1). Catalysed by cytochrome P450 family 1 subfamily B1: 120506903.
1a,11b-Dihydro-4,9-dimethylbenz[a]anthra[3,4-b]oxirene => trans-3,4-Dihydro-3,4-dihydroxy-7,12-dimethylbenz[a]anthracene. 1a,11b-Dihydro-4,9-dimethylbenz[a]anthra[3,4-b]oxirene + H2O <=> trans-3,4-Dihydro-3,4-dihydroxy-7,12-dimethylbenz[a]anthracene (R09417, EC 3.3.2.9). Catalysed by microsomal epoxide hydrolase: EPHX1, 120506812.
trans-3,4-Dihydro-3,4-dihydroxy-7,12-dimethylbenz[a]anthracene => (1aalpha,2beta,3alpha,11calpha)-1a,2,3,11c-Tetrahydro-6,11-dimethylbenzo[6,7]phenanthro[3,4-b]oxirene-2,3-diol. trans-3,4-Dihydro-3,4-dihydroxy-7,12-dimethylbenz[a]anthracene + Oxygen + NADPH + H+ <=> (1aalpha,2beta,3alpha,11calpha)-1a,2,3,11c-Tetrahydro-6,11-dimethylbenzo[6,7]phenanthro[3,4-b]oxirene-2,3-diol + H2O + NADP+ (R09418, EC 1.14.14.1). Catalysed by cytochrome P450 family 1 subfamily B1: 120506903.
4-(N-Nitrosomethylamino)-1-(3-pyridyl)-1-butanone => 4-(Methylnitrosamino)-1-(3-pyridyl)-1-butanol. 4-(N-Nitrosomethylamino)-1-(3-pyridyl)-1-butanone + NADPH + H+ <=> 4-(Methylnitrosamino)-1-(3-pyridyl)-1-butanol + NADP+ (R09420, EC 1.1.1.146, 1.1.1.184). Catalysed by carbonyl reductase 1: 120503114; corticosteroid 11-beta-dehydrogenase isozyme 1: 120495938, 120495939, HSD11B1L (120498067).
Links 4-(Methylnitrosamino)-1-(3-pyridyl)-1-butanol and 4-(Methylnitrosamino)-1-(3-pyridyl)-1-butanol glucuronide. 4-(Methylnitrosamino)-1-(3-pyridyl)-1-butanol + UDP-glucuronate <=> 4-(Methylnitrosamino)-1-(3-pyridyl)-1-butanol glucuronide + UDP (R09426, EC 2.4.1.17). Catalysed by glucuronosyltransferase: 120498384, 120498385, 120499643, 120499646, 120499648, 120502680, 120505947.
Links 4-(Methylnitrosamino)-1-(3-pyridyl)-1-butanol and NNAL-N-glucuronide. 4-(Methylnitrosamino)-1-(3-pyridyl)-1-butanol + UDP-glucuronate <=> NNAL-N-glucuronide + UDP (R09427, EC 2.4.1.17). Catalysed by glucuronosyltransferase: 120498384, 120498385, 120499643, 120499646, 120499648, 120502680, 120505947.
7,12-Dimethylbenz[a]anthracene => 7,12-Dimethylbenz[a]anthracene 5,6-oxide. 7,12-Dimethylbenz[a]anthracene + Oxygen + NADPH + H+ <=> 7,12-Dimethylbenz[a]anthracene 5,6-oxide + H2O + NADP+ (R09442, EC 1.14.14.1). Catalysed by cytochrome P450 family 1 subfamily B1: 120506903.
7,12-Dimethylbenz[a]anthracene 5,6-oxide => trans-5,6-Dihydro-5,6-dihydroxy-7,12-dimethylbenz[a]anthracene. 7,12-Dimethylbenz[a]anthracene 5,6-oxide + H2O <=> trans-5,6-Dihydro-5,6-dihydroxy-7,12-dimethylbenz[a]anthracene (R09443, EC 3.3.2.9). Catalysed by microsomal epoxide hydrolase: EPHX1, 120506812.

Compounds on the reference map, across all species:
Nicotine; Naphthalene; 1,4-Naphthoquinone; Naphthalene-1,2-diol; 1,2-Dihydronaphthalene-1,2-diol; Chloroacetic acid; Trichloroethene; Aflatoxin B1; Chloral hydrate; Trichloroethanol; Benzo[a]pyrene; Bromobenzene; 1,2-Dibromoethane; TCE epoxide; Dichloroacetate; Trichloroacetate; Aflatoxin B1exo-8,9-epoxide-GSH; 2-Naphthol; 1-Naphthol; 1,1-Dichloroethylene; 1-Nitronaphthalene; 4-Bromophenol; 9-Hydroxybenzo[a]pyrene; 1,2-Naphthoquinone; 1,2-Dihydroxy-3,4-epoxy-1,2,3,4-tetrahydronaphthalene; 1,4-Dihydroxynaphthalene; (1R,2S)-Naphthalene 1,2-oxide; (1S,2R)-Naphthalene 1,2-oxide; 1-Nitrosonaphthalene; N-Hydroxy-1-aminonaphthalene; 1-Naphthylamine; (1R)-Hydroxy-(2R)-glutathionyl-1,2-dihydronaphthalene; (1S)-Hydroxy-(2S)-glutathionyl-1,2-dihydronaphthalene; (1R)-Glutathionyl-(2R)-hydroxy-1,2-dihydronaphthalene; (1R)-Hydroxy-(2R)-N-acetyl-L-cysteinyl-1,2-dihydronaphthalene; (1R)-N-Acetyl-L-cysteinyl-(2R)-hydroxy-1,2-dihydronaphthalene; (1S)-Hydroxy-(2S)-N-acetyl-L-cysteinyl-1,2-dihydronaphthalene; (1R,2R)-3-[(1,2-Dihydro-2-hydroxy-1-naphthalenyl)thio]-2-oxopropanoic acid; 1-Nitronaphthalene-5,6-oxide; 1-Nitro-5,6-dihydroxy-dihydronaphthalene; 1-Nitronaphthalene-7,8-oxide; 1-Nitro-7-hydroxy-8-glutathionyl-7,8-dihydronaphthalene; 1-Nitro-7-glutathionyl-8-hydroxy-7,8-dihydronaphthalene; 1-Nitro-5-hydroxy-6-glutathionyl-5,6-dihydronaphthalene; 1-Nitro-5-glutathionyl-6-hydroxy-5,6-dihydronaphthalene; Bromobenzene-3,4-oxide; Bromobenzene-2,3-oxide; 2-Bromophenol; Bromobenzene-2,3-dihydrodiol; 4-Bromocatechol; Bromobenzene-3,4-dihydrodiol; 4-Bromophenol-2,3-epoxide; 4-Bromo-3,5-cyclohexadiene-1,2-dione; 3,4-Dihydro-3-hydroxy-4-S-glutathionyl bromobenzene; 2,3-Dihydro-2-S-glutathionyl-3-hydroxy bromobenzene; Benzo[a]pyrene-9,10-oxide; Benzo[a]pyrene-7,8-oxide; Benzo[a]pyrene-4,5-oxide; Benzo[a]pyrene-7,8-dihydrodiol; Benzo[a]pyrene-7,8-dihydrodiol-9,10-oxide; 9-Hydroxybenzo[a]pyrene-4,5-oxide; 4,5-Dihydro-4-hydroxy-5-S-glutathionyl-benzo[a]pyrene; 7,8-Dihydro-7-hydroxy-8-S-glutathionyl-benzo[a]pyrene; 1,1-Dichloroethylene epoxide; 2,2-Dichloroacetaldehyde; Chloroacetyl chloride; 2,2-Dichloro-1,1-ethanediol; S-(2,2-Dichloro-1-hydroxy)ethyl glutathione; 2-S-Glutathionyl acetate; 2-(S-Glutathionyl)acetyl glutathione; S-(2-Chloroacetyl)glutathione; 2-(S-Glutathionyl)acetyl chloride; Chloral; Dichloroacetyl chloride; S-(1,2-Dichlorovinyl)glutathione; Trichloroethanol glucuronide; 2-Bromoacetaldehyde; S-(Formylmethyl)glutathione; Thiodiacetic acid; Thiodiacetic acid sulfoxide; Glutathione episulfonium ion; S-(2-Hydroxyethyl)glutathione; S-(2-Hydroxyethyl)-N-acetyl-L-cysteine; S-[2-(N7-Guanyl)ethyl]-N-acetyl-L-cysteine; 4-(N-Nitrosomethylamino)-1-(3-pyridyl)-1-butanone; Aflatoxin M1; 7,12-Dimethylbenz[a]anthracene; 1a,11b-Dihydro-4,9-dimethylbenz[a]anthra[3,4-b]oxirene; trans-3,4-Dihydro-3,4-dihydroxy-7,12-dimethylbenz[a]anthracene; (1aalpha,2beta,3alpha,11calpha)-1a,2,3,11c-Tetrahydro-6,11-dimethylbenzo[6,7]phenanthro[3,4-b]oxirene-2,3-diol; 7-Hydroxymethyl-12-methylbenz[a]anthracene; 7-Hydroxymethyl-12-methylbenz[a]anthracene sulfate; 4-[(Hydroxymethyl)nitrosoamino]-1-(3-pyridinyl)-1-butanone; 4-(Nitrosoamino)-1-(3-pyridinyl)-1-butanone; 4-Hydroxy-1-(3-pyridinyl)-1-butanone; 4-Hydroxy-4-(methylnitrosoamino)-1-(3-pyridinyl)-1-butanone; 4-Oxo-1-(3-pyridyl)-1-butanone; N-Nitrosomethanamine; 3-Succinoylpyridine; 4-(Methylnitrosamino)-1-(3-pyridyl)-1-butanol; 1-(Methylnitrosoamino)-4-(3-pyridinyl)-1,4-butanediol; 5-(3-Pyridyl)-2-hydroxytetrahydrofuran; gamma-Hydroxy-3-pyridinebutanoate; alpha-[3-[(Hydroxymethyl)nitrosoamino]propyl]-3-pyridinemethanol; alpha-[3-(Nitrosoamino)propyl]-3-pyridinemethanol; 1-(3-Pyridinyl)-1,4-butanediol; Aflatoxin Q1; Aflatoxin B1-exo-8,9-epoxide; Aflatoxin B1 diol; Aflatoxin B1 dialdehyde; 6-[2,3-Dihydroxy-1-(hydroxymethyl)propyl]-1,2-dihydro-7-hydroxy-9-methoxy-cyclopenta[c][1]benzopyran-3,4-dione; 1,2,3,4-Tetrahydro-alpha,7-dihydroxy-beta-(hydroxymethyl)-9-methoxy-3,4-dioxocyclopenta[c][1]benzopyran-6-propanal; alpha-(1,2-Dihydroxyethyl)-1,2,3,4-tetrahydro-7-hydroxy-9-methoxy-3,4-dioxocyclopenta[c][1]benzopyran-6-acetaldehyde; Aflatoxin-M1-8,9-epoxide; Aflatoxin B1-endo-8,9-epoxide; 4-(Methylnitrosamino)-1-(1-oxido-3-pyridinyl)-1-butanone; 4-(Methylnitrosamino)-1-(3-pyridyl-N-oxide)-1-butanol; 7,12-Dimethylbenz[a]anthracene 5,6-oxide; 4-(Methylnitrosamino)-1-(3-pyridyl)-1-butanol glucuronide; NNAL-N-glucuronide; trans-5,6-Dihydro-5,6-dihydroxy-7,12-dimethylbenz[a]anthracene
